EMBL GEMs Woeseia oceani XK5: Glycine, serine, alanine, and threonine metabolism
Organism: Woeseia oceani XK5
3 reactions and 2 genes.
The model file names no subsystems; reactions are grouped by the subsystem or pathway that their identifiers have in BiGG, VMH, KEGG or MetaCyc, so a group may be only a fragment of its pathway.

reaction | equation | compartment | EC | gene rule | PMID
GLYATi: Glycine C acetyltransferase  irreversible | L-2-Amino-3-oxobutanoate + CoA => Acetyl-CoA + Glycine | cytosol | 2.3.1.37 | WP_068619213.1 | -
THRA2i: L-allo-Threonine Aldolase | L-Allo-threonine => Acetaldehyde + Glycine | cytosol | 4.1.2.5 | WP_068614316.1 | -
THRAi: Threonine aldolase | L-Threonine => Acetaldehyde + Glycine | cytosol | 4.1.2.5 | WP_068614316.1 | -